Organism: Spirodela polyrhiza
Source: MapMan bin assignment (PLAZA 5.0)

Genes assigned to this bin (2):
- Spipo5G0070900
- Spipo22G0039100

MapMan bin: Solute transport > carrier-mediated transport > MFS superfamily > SP family > hexose transporter (VGT)
Identifier: 24.2.2.1.2
Parent bin: Solute transport > carrier-mediated transport > MFS superfamily > SP family
